Ribosome 50S subunit in Thalassovita gelatinovora NEB572

Genome GCF_012295595.1 (Alphaproteobacteria); 33 of 33 orthologous groups present.

- RplA, Ribosomal protein L1 (COG0081): HFZ77_RS07970 (WP_058262806.1, 232 aa)
- RplB, Ribosomal protein L2 (COG0090): HFZ77_RS15290 (WP_058260877.1, 280 aa)
- RplC, Ribosomal protein L3 (COG0087): HFZ77_RS07910 (WP_058262001.1, 241 aa)
- RplD, Ribosomal protein L4 (COG0088): HFZ77_RS07905 (WP_058262000.1, 205 aa)
- RplE, Ribosomal protein L5 (COG0094): HFZ77_RS15340 (WP_058260868.1, 187 aa)
- RplF, Ribosomal protein L6P/L9E (COG0097): HFZ77_RS15355 (WP_058260865.1, 177 aa)
- RplI, Ribosomal protein L9 (COG0359): HFZ77_RS03235 (WP_058261242.1, 205 aa)
- RplJ, Ribosomal protein L10 (COG0244): HFZ77_RS07965 (WP_058262805.1, 172 aa)
- RplK, Ribosomal protein L11 (COG0080): HFZ77_RS07975 (WP_058262807.1, 141 aa)
- RplL, Ribosomal protein L7/L12 (COG0222): HFZ77_RS07960 (WP_058262804.1, 126 aa)
- RplM, Ribosomal protein L13 (COG0102): HFZ77_RS01790 (WP_058260957.1, 153 aa)
- RplN, Ribosomal protein L14 (COG0093): HFZ77_RS15330 (WP_009805806.1, 122 aa)
- RplO, Ribosomal protein L15 (COG0200): HFZ77_RS15390 (WP_058260858.1, 152 aa)
- RplP, Ribosomal protein L16/L10AE (COG0197): HFZ77_RS15310 (WP_058260873.1, 137 aa)
- RplQ, Ribosomal protein L17 (COG0203): HFZ77_RS15425 (WP_058260851.1, 140 aa)
- RplR, Ribosomal protein L18 (COG0256): HFZ77_RS15360 (WP_058260864.1, 119 aa)
- RplS, Ribosomal protein L19 (COG0335): HFZ77_RS14130 (WP_058263987.1, 127 aa)
- RplT, Ribosomal protein L20 (COG0292): HFZ77_RS08020 (WP_058262815.1, 120 aa)
- RplU, Ribosomal protein L21 (COG0261): HFZ77_RS01665 (WP_058260936.1, 201 aa)
- RplV, Ribosomal protein L22 (COG0091): HFZ77_RS15300 (WP_058260875.1, 126 aa)
- RplW, Ribosomal protein L23 (COG0089): HFZ77_RS07900 (WP_058261999.1, 98 aa)
- RplX, Ribosomal protein L24 (COG0198): HFZ77_RS15335 (WP_058260869.1, 103 aa)
- RplY, Ribosomal protein L25 (general stress protein Ctc) (COG1825): HFZ77_RS15185 (WP_058264158.1, 211 aa)
- RpmA, Ribosomal protein L27 (COG0211): HFZ77_RS01670 (WP_058260937.1, 89 aa), HFZ77_RS07950 (WP_058262802.1, 1413 aa)
- RpmB, Ribosomal protein L28 (COG0227): HFZ77_RS08700 (WP_058262941.1, 95 aa)
- RpmC, Ribosomal protein L29 (COG0255): HFZ77_RS15320 (WP_058260871.1, 66 aa)
- RpmD, Ribosomal protein L30/L7E (COG1841): HFZ77_RS15370 (WP_058260862.1, 61 aa)
- RpmE, Ribosomal protein L31 (COG0254): HFZ77_RS14135 (WP_058263988.1, 73 aa)
- RpmF, Ribosomal protein L32 (COG0333): HFZ77_RS03675 (WP_058263232.1, 68 aa)
- RpmG, Ribosomal protein L33 (COG0267): HFZ77_RS07130 (WP_058261865.1, 55 aa)
- RpmH, Ribosomal protein L34 (COG0230): HFZ77_RS15710 (WP_058263531.1, 44 aa)
- RpmI, Ribosomal protein L35 (COG0291): HFZ77_RS08025 (WP_058262816.1, 66 aa)
- RpmJ, Ribosomal protein L36 (COG0257): HFZ77_RS09070 (WP_012177066.1, 41 aa)
